# Monobactam biosynthesis - Siansivirga zeaxanthinifaciens
KEGG pathway sze00261
Organism: Siansivirga zeaxanthinifaciens (Prokaryotes > Bacteria > Bacteroidota > Siansivirga)
The steps and any description are KEGG's general ones. This genome's genes are matched to them by orthology.
Only part of this genome's gene assignments is listed here.
Class: Metabolism > Biosynthesis of other secondary metabolites

## Reactions
L-Aspartate => 4-Phospho-L-aspartate. ATP + L-Aspartate <=> ADP + 4-Phospho-L-aspartate (R00480, EC 2.7.2.4). Catalysed by aspartate kinase: AW14_02570, AW14_04290; bifunctional aspartokinase / homoserine dehydrogenase 1: AW14_06075, AW14_11635.
Sulfate => Adenylyl sulfate. ATP + Sulfate <=> Diphosphate + Adenylyl sulfate (R00529, EC 2.7.7.4). Catalysed by sulfate adenylyltransferase subunit 1: AW14_06105; sulfate adenylyltransferase subunit 2: AW14_06100.
Pyruvate + L-Aspartate 4-semialdehyde => (2S,4S)-4-Hydroxy-2,3,4,5-tetrahydrodipicolinate. L-Aspartate 4-semialdehyde + Pyruvate <=> (2S,4S)-4-Hydroxy-2,3,4,5-tetrahydrodipicolinate + H2O (R10147, EC 4.3.3.7). Catalysed by 4-hydroxy-tetrahydrodipicolinate synthase: AW14_13850.
(2S,4S)-4-Hydroxy-2,3,4,5-tetrahydrodipicolinate => 2,3,4,5-Tetrahydrodipicolinate. 2,3,4,5-Tetrahydrodipicolinate + NAD+ + H2O <=> (2S,4S)-4-Hydroxy-2,3,4,5-tetrahydrodipicolinate + NADH + H+ (R04198, EC 1.17.1.8). Catalysed by 4-hydroxy-tetrahydrodipicolinate reductase: AW14_08755.
(2S,4S)-4-Hydroxy-2,3,4,5-tetrahydrodipicolinate => 2,3,4,5-Tetrahydrodipicolinate. 2,3,4,5-Tetrahydrodipicolinate + NADP+ + H2O <=> (2S,4S)-4-Hydroxy-2,3,4,5-tetrahydrodipicolinate + NADPH + H+ (R04199, EC 1.17.1.8). Catalysed by 4-hydroxy-tetrahydrodipicolinate reductase: AW14_08755.
